# ZNF721
Organism: Homo sapiens
Evidence: text mining, prediction, high-throughput screens or automatic expansion of pathway diagrams; not curated as such by hand
Identifier: Q8TF20
Protein name: Zinc finger protein 721

Text-mined or predicted regulation:
Transcription factors without a cited paper, each regulates transcription of ZNF721: CEBPA, E2F1, EGR1, ETS1, FOS, RUNX1, TFAP2C [PAZAR, DoRothEA confidence D]; CEBPZ, RFX5, SP2, ZFX [ReMap, DoRothEA confidence D]